AGORA2 Lactobacillus coleohominis 101 4 CHN: Glycolysis/gluconeogenesis
Organism: Lactobacillus coleohominis 101 4 CHN
28 reactions and 30 genes.
Reactions are grouped by the subsystem they have in other AGORA2 strains.

1. 6-phospho-beta-glucosidase (6PHBG), EC 3.2.1.86
   H2O + Salicin 6-phosphate → 2-(Hydroxymethyl)phenol + D-Glucose 6-phosphate  (cytoplasm)
   Genes: g.2455.peg.954

2. alpha-D-Glucose 6-phosphate ketol-isomerase (G6PI), EC 5.3.1.9
   D-Glucose 6-phosphate ⇌ beta-D-glucose 6-phosphate  (cytoplasm)
   Genes: g.2455.peg.128

3. beta-D-Glucose 6-phosphate ketol-isomerase (G6PI3), EC 5.3.1.9
   beta-D-glucose 6-phosphate ⇌ D-Fructose 6-phosphate  (cytoplasm)
   Genes: g.2455.peg.128

4. Phosphofructokinase (PFK), EC 2.7.1.11
   ATP + D-Fructose 6-phosphate → ADP + D-Fructose 1,6-bisphosphate + H+  (cytoplasm)

5. Glucose-6-Phosphate Isomerase (PGI), EC 5.3.1.9
   D-Glucose 6-phosphate ⇌ D-Fructose 6-phosphate  (cytoplasm)
   Genes: 575594.3.1105_27.peg

6. phosphoglucomutase (PGMT2), EC 5.4.2.2
   beta D-Glucose 1-phosphate ⇌ beta-D-glucose 6-phosphate  (cytoplasm)
   Genes: g.2455.peg.1350 or g.2455.peg.1350

7. Phosphoglucomutase (PGMT), EC 5.4.2.2, 5.4.2.5, 5.4.2.8
   D-Glucose 1-phosphate ⇌ D-Glucose 6-phosphate  (cytoplasm)
   Genes: g.2455.peg.1350

8. Salicin 6 phosphate glucohydrolase (6PHBG2), EC 3.2.1.86
   H2O + Salicin 6-phosphate → 2-(Hydroxymethyl)phenol + beta-D-glucose 6-phosphate  (cytoplasm)
   Genes: g.2455.peg.954 or g.2455.peg.954

9. Arbutin 6-phosphate glucohydrolase (AB6PGH), EC 3.2.1.86
   Arbutin 6-phosphate + H2O → D-Glucose 6-phosphate + Hydroquinone  (cytoplasm)
   Genes: g.2455.peg.954

10. Arbutin 6-phosphate glucohydrolase (AB6PGH2), EC 3.2.1.86
   Arbutin 6-phosphate + H2O → beta-D-glucose 6-phosphate + Hydroquinone  (cytoplasm)
   Genes: g.2455.peg.954 or g.2455.peg.954

11. alcohol dehydrogenase (ethanol) (ALCD2x), EC 1.1.1.1, 1.1.1.71
   Ethanol + NAD+ ⇌ Acetaldehyde + H+ + NADH  (cytoplasm)
   Genes: g.2455.peg.207 or g.2455.peg.863 or g.2455.peg.1711 or g.2455.peg.1501 or g.2455.peg.898 or g.2455.peg.1711 or g.2455.peg.1501 or g.2455.peg.898 or g.2455.peg.207 or g.2455.peg.863

12. 6-phospho-beta-glucosidase (BGLA1), EC 3.2.1.86
   6-Phospho-beta-D-glucosyl-(1,4)-D-glucose + H2O → D-Glucose 6-phosphate + D-glucose  (cytoplasm)
   Genes: g.2455.peg.954 or g.2455.peg.954

13. aldose 1-epimerase (glucose), reversible (GALM1r), EC 5.1.3.3
   beta D-glucose ⇌ D-glucose  (cytoplasm)
   Genes: g.2455.peg.694

14. Hexokinase (D-Glucose:ATP) (HEX1), EC 2.7.1.1, 2.7.1.2
   ATP + D-glucose → ADP + D-Glucose 6-phosphate + H+  (cytoplasm)
   Genes: 575594.3.peg.537

15. Enolase (ENO), EC 4.2.1.11
   D-Glycerate 2-phosphate ⇌ H2O + Phosphoenolpyruvate  (cytoplasm)
   Genes: 575594.3.1135_3.peg

16. Pyruvate Kinase (PYK), EC 2.7.1.40
   ADP + H+ + Phosphoenolpyruvate → ATP + Pyruvate  (cytoplasm)
   Genes: 575594.3.193_36.peg

17. L-Lactate Dehydrogenase (LDH_L), EC 1.1.1.27
   L-lactate + NAD+ ⇌ H+ + NADH + Pyruvate  (cytoplasm)
   Genes: g.2455.peg.671 or g.2455.peg.1678 or g.2455.peg.671 or g.2455.peg.1678

18. fructose-1-phosphate kinase (FRUK), EC 2.7.1.56
   ATP + D-Fructose 1-phosphate → ADP + D-Fructose 1,6-bisphosphate + H+  (cytoplasm)
   Genes: g.2455.peg.504

19. ATPD-glucose 6-phosphotransferase (HEXb), EC 2.7.1.1
   ATP + beta D-glucose → ADP + beta-D-glucose 6-phosphate + H+  (cytoplasm)
   Genes: g.2455.peg.1140

20. pyruvate dehydrogenase (dihydrolipoamide) reversible (PDHbr), EC 2.3.1.12
   S-Acetyldihydrolipoamide + CoA ⇌ Acetyl-CoA + dihydrolipoamide  (cytoplasm)
   Genes: g.2455.peg.1466

21. pyruvate dehydrogenase (dihydrolipoamide dehydrogenase) (PDHc), EC 1.8.1.4
   dihydrolipoamide + NAD+ → H+ + lipoamide + NADH  (cytoplasm)
   Genes: g.2455.peg.1190 or g.2455.peg.1562

22. Phosphofructokinase (PFK_2), EC 2.7.1.11
   ATP + D-Tagatose 6-phosphate → ADP + H+ + D-Tagatose 1,6-biphosphate  (cytoplasm)
   Genes: g.2455.peg.1213 or g.2455.peg.1521 or g.2455.peg.1062 or g.2455.peg.504

23. Phosphoglycerate Mutase (PGM), EC 5.4.2.1, 5.4.2.11, 5.4.2.12
   D-Glycerate 2-phosphate ⇌ 3-Phospho-D-glycerate  (cytoplasm)
   Genes: 575594.3.1244_33.peg or 575594.3.1698_33.peg

24. Phosphoglycerate Kinase (PGK), EC 2.7.2.3
   3-Phospho-D-glycerate + ATP ⇌ 3-Phospho-D-glyceroyl phosphate + ADP  (cytoplasm)
   Genes: 575594.3.1137_30.peg

25. Acylphosphatase (ACYP), EC 3.6.1.7
   3-Phospho-D-glyceroyl phosphate + H2O → 3-Phospho-D-glycerate + H+ + phosphate  (cytoplasm)
   Genes: g.2455.peg.1390

26. Diphosphoglyceromutase (DPGM), EC 5.4.2.4
   3-Phospho-D-glyceroyl phosphate ⇌ 2,3-bisphosphonato-D-glycerate(5-) + H+  (cytoplasm)
   Genes: g.2455.peg.618

27. Glyceraldehyde-3-Phosphate Dehydrogenase (GAPD), EC 1.2.1.12, 1.2.1.59
   Glyceraldehyde 3-phosphate + NAD+ + phosphate ⇌ 3-Phospho-D-glyceroyl phosphate + H+ + NADH  (cytoplasm)

28. Triose-Phosphate Isomerase (TPI), EC 5.3.1.1
   Dihydroxyacetone phosphate ⇌ Glyceraldehyde 3-phosphate  (cytoplasm)
   Genes: 575594.3.1136_45.peg or 575594.3.1352_45.peg

Genes: g.2455.peg.954, g.2455.peg.1390, g.2455.peg.207, g.2455.peg.863, g.2455.peg.1711, g.2455.peg.1501, g.2455.peg.898, g.2455.peg.618, 575594.3.1135_3.peg, g.2455.peg.504, g.2455.peg.128, g.2455.peg.694, 575594.3.peg.537, g.2455.peg.1140, g.2455.peg.671, g.2455.peg.1678, g.2455.peg.1466, g.2455.peg.1190, g.2455.peg.1562, g.2455.peg.1213, g.2455.peg.1521, g.2455.peg.1062, 575594.3.1105_27.peg, 575594.3.1137_30.peg, 575594.3.1244_33.peg, 575594.3.1698_33.peg, g.2455.peg.1350, 575594.3.193_36.peg, 575594.3.1136_45.peg, 575594.3.1352_45.peg